1-deoxy-D-xylulose 5-phosphate biosynthesis in Psychroflexus gondwanensis ACAM 44

Class: Metabolic intermediate biosynthesis. Proteins placed by automatic annotation (unreviewed entries).

Sub-pathway: 1-deoxy-D-xylulose 5-phosphate from D-glyceraldehyde 3-phosphate and pyruvate
Step 1 of 1: 1-deoxy-D-xylulose-5-phosphate synthase (EC 2.2.1.7). Genes: dxs (pgond44_00335, N1WU46)
  D-glyceraldehyde 3-phosphate + pyruvate + H(+) = 1-deoxy-D-xylulose 5-phosphate + CO2 [RHEA:12605]
